Organism: Bradyrhizobium nanningense. Proteins placed by automatic annotation (unreviewed entries).

Sub-pathway: XMP from IMP
Step 1 of 1: IMP dehydrogenase (EC 1.1.1.205). Genes: guaB (XH99_09145, A0A4Q0SE29)
  IMP + NAD(+) + H2O = XMP + NADH + H(+) [RHEA:11708]

Pathway: XMP biosynthesis via de novo pathway (purine metabolism) in Bradyrhizobium nanningense.
